# Protein homeostasis > ubiquitin-proteasome system > ubiquitin-fold protein deconjugation > UFM deconjugation > UFM1-specific protease

Organism: Cardamine hirsuta
Source: MapMan bin assignment (PLAZA 5.0)

Genes assigned to this bin (1):
- CARHR157150

Identifier: 19.2.3.4.1
Parent bin: Protein homeostasis > ubiquitin-proteasome system > ubiquitin-fold protein deconjugation > UFM deconjugation
